Paenibacillus durus DSM 1735
============================

Carbohydrate-active enzymes of this genome, by CAZy family (locus or protein name [GenBank protein]).
Taxonomy ID: 44251
Lineage: cellular organisms; Bacteria; Bacillati; Bacillota; Bacilli; Caryophanales; Paenibacillaceae; Paenibacillus
Glycoside Hydrolases (GH) in 52 proteins; GlycosylTransferases (GT) in 64 proteins; Polysaccharide Lyases (PL) in 1 proteins; Carbohydrate Esterases (CE) in 7 proteins; Carbohydrate-Binding Modules (CBM) in 16 proteins

GH1
  PDUR_09100 [AIQ12063.1]
GH3
  PDUR_08790 [AIQ12017.1]
  PDUR_11730 [AIQ12493.1]
GH4
  PDUR_13880 [AIQ12880.1]
  PDUR_21260 [AIQ14161.1]
GH13
  PDUR_08170 [AIQ11913.1]
  PDUR_06615 [AIQ11652.1]
  PDUR_26580 [AIQ15040.1]
  PDUR_24630 [AIQ14711.1]
  PDUR_26285 [AIQ14991.1]
  PDUR_10320 [AIQ12272.1]
  PDUR_02835 [AIQ11059.1]
  PDUR_11890 [AIQ12522.1]
  PDUR_08100 [AIQ11899.1]
  PDUR_02600 [AIQ11018.1]
  PDUR_13125 [AIQ12742.1]
  PDUR_08425 (fragment) [AIQ11955.1]
GH18
  PDUR_23155 [AIQ14464.1]
  PDUR_10590 [AIQ12315.1]
GH23
  PDUR_19995 [AIQ13936.1]
  PDUR_09930 [AIQ12206.1]
GH26
  PDUR_06070 [AIQ11562.1]
  PDUR_06065 [AIQ11561.1]
  PDUR_13495 [AIQ12809.1]
GH27+CBM61+CBM61+GH27+CBM35+CBM61+GH31
  PDUR_22045 [AIQ14286.1]
GH31
  PDUR_02845 [AIQ11061.1]
  PDUR_02940 [AIQ11076.1]
  PDUR_26000 [AIQ14947.1]
  PDUR_13155 [AIQ12748.1]
  PDUR_02945 [AIQ11077.1]
GH32
  PDUR_05700 [AIQ11501.1]
  PDUR_10630 [AIQ12322.1]
  PDUR_14690 [AIQ13022.1]
  PDUR_20290 [AIQ13993.1]
  PDUR_22765 [AIQ14407.1]
  PDUR_06675 [AIQ11662.1]
  PDUR_26125 [AIQ14966.1]
  PDUR_06680 [AIQ11663.1]
GH36
  PDUR_04380 [AIQ11314.1]
GH65
  PDUR_09530 [AIQ12133.1]
GH66
  PDUR_02850 [AIQ11062.1]
  PDUR_12335 [AIQ12600.1]
GH66+CBM35
  PDUR_06620 [AIQ11653.1]
GH68
  PDUR_14700 [AIQ13024.1]
  PDUR_14695 [AIQ13023.1]
GH136+CBM66
  PDUR_08300 [AIQ11936.1]
GH172
  PDUR_22770 [AIQ14408.1]
GHnc
  PDUR_08510 [AIQ11968.1]
  PDUR_05365 [AIQ11462.1]
GT1
  PDUR_18620 [AIQ13708.1]
  PDUR_14035 [AIQ12909.1]
  PDUR_18615 [AIQ13707.1]
GT2
  PDUR_06015 [AIQ11552.1]
  PDUR_03430 [AIQ11160.1]
  PDUR_21615 (fragment) [AIQ14217.1]
  PDUR_02905 [AIQ11071.1]
  PDUR_07700 [AIQ11830.1]
  PDUR_21335 [AIQ14174.1]
  PDUR_10530 [AIQ12306.1]
  PDUR_24835 [AIQ14740.1]
  PDUR_24865 [AIQ14746.1]
  PDUR_24870 [AIQ14747.1]
  PDUR_21625 [AIQ14219.1]
  PDUR_21620 [AIQ14218.1]
  PDUR_20365 [AIQ14008.1]
  PDUR_01640 [AIQ10864.1]
  PDUR_21460 [AIQ14194.1]
  PDUR_13500 [AIQ12810.1]
  PDUR_03020 [AIQ11089.1]
  PDUR_08465 [AIQ11960.1]
  PDUR_03015 [AIQ11088.1]
  PDUR_05345 [AIQ11458.1]
  PDUR_21470 [AIQ14195.1]
  PDUR_24880 [AIQ14749.1]
  PDUR_24830 [AIQ14739.1]
  PDUR_02920 (fragment) [AIQ11074.1]
GT4
  PDUR_06050 [AIQ11558.1]
  PDUR_10535 [AIQ12307.1]
  PDUR_08460 [AIQ11959.1]
  PDUR_10290 [AIQ12266.1]
  PDUR_10335 [AIQ12274.1]
  PDUR_15470 [AIQ13156.1]
  PDUR_17310 [AIQ13479.1]
  PDUR_01185 [AIQ10788.1]
  PDUR_05300 [AIQ11451.1]
  PDUR_01630 [AIQ10862.1]
  PDUR_05290 [AIQ11450.1]
  PDUR_11190 [AIQ12417.1]
  PDUR_06045 [AIQ11557.1]
  PDUR_05355 [AIQ11460.1]
  PDUR_05360 [AIQ11461.1]
  PDUR_21360 [AIQ14178.1]
  PDUR_24885 [AIQ14750.1]
GT5
  PDUR_15515 [AIQ13162.1]
GT8
  PDUR_10200 [AIQ12252.1]
GT26
  PDUR_06025 [AIQ11554.1]
  PDUR_25355 [AIQ14834.1]
GT28
  PDUR_06180 [AIQ11582.1]
  PDUR_19815 [AIQ13901.1]
  PDUR_13910 [AIQ12886.1]
GT32
  PDUR_05315 [AIQ11453.1]
GT35
  PDUR_03125 [AIQ11108.1]
  PDUR_05600 [AIQ11485.1]
GT51
  PDUR_00560 [AIQ10696.1]
  PDUR_24690 [AIQ14718.1]
GT119
  PDUR_19820 [AIQ13902.1]
  PDUR_12620 [AIQ12649.1]
  PDUR_25520 [AIQ14867.1]
GT121
  PDUR_06020 [AIQ11553.1]
GT122
  PDUR_05310 [AIQ11452.1]
GTnc
  PDUR_21420 [AIQ14188.1]
  PDUR_11525 [AIQ12465.1]
PL6
  PDUR_05170 [AIQ11428.1]
CE4
  PDUR_16290 [AIQ13294.1]
  PDUR_24255 [AIQ14636.1]
  PDUR_09095 [AIQ12062.1]
  PDUR_03385 [AIQ11153.1]
  PDUR_05870 [AIQ11524.1]
CE9
  PDUR_21325 [AIQ14173.1]
CE14
  PDUR_17315 [AIQ13480.1]
CBM32
  PDUR_06075 [AIQ11563.1]
CBM38
  PDUR_22870 [AIQ14427.1]
  PDUR_22875 (fragment) [AIQ14428.1]
CBM38+CBM38
  PDUR_05055 [AIQ11414.1]
CBM48+GH13
  PDUR_01650 [AIQ10866.1]
CBM50
  PDUR_24100 [AIQ14623.1]
  PDUR_27670 [AIQ15212.1]
  PDUR_15435 [AIQ13150.1]
CBM50+CBM50
  PDUR_20735 [AIQ14066.1]
CBM50+CBM50+CBM50
  PDUR_23925 [AIQ14597.1]
CBM66+CBM66+GH32+CBM66
  PDUR_10655 [AIQ12326.1]
CBMnc+GT39
  PDUR_03425 [AIQ11159.1]